# Mycolic acid biosynthesis - Leuconostoc lactis
KEGG pathway llf00074
Organism: Leuconostoc lactis (Prokaryotes > Bacteria > Bacilli > Leuconostoc)
Derived from the reference map by orthology, which does not show that the pathway is active here.
Class: Metabolism > Lipid metabolism

Mycolic acids are alpha-alkyl, beta-hydroxy long-chain fatty acids, which are essential components of the cell walls of mycobacteria and related bacteria such as Nocardia and Rhodococcus. The structures of mycolic acids are composed of a meromycolic chain and an alpha-branch. Functional groups and carbon chain lengths vary depending on the genus, species and strain levels of bacteria. Corynebacteria also synthesize mycolic acids, called corynomycolic acids, which are shorter and less modified than mycobacterial mycolic acids. In mycobacteria, the biosynthetic pathway starts with de novo synthesis and elongation of fatty acids by FAS I and FAS II, respectively. FAS II products undergo further elongation, desaturation and modification to produce meromycolic acids, while carboxylation of very-long-chain acyl-CoA further elongated by FAS I yields carboxyacyl-CoA (alpha-branch). Mycolic beta-ketoester formed by condensation of the activated meromycolic chain and the carboxylated acyl chain, upon reduction, leads to the mature mycolate, TMM (trehalose monomycolate). Mycolyltransferase (Ag85) then catalyzes the transfer of a mycolate from TMM to the cell wall arabinogalactan and to other TMMs to form mAGP and TDM (trehalose dimycolate), respectively.

Reactions
* Malonyl-CoA + Acyl-carrier protein => Malonyl-[acyl-carrier protein]. Malonyl-CoA + Acyl-carrier protein <=> CoA + Malonyl-[acyl-carrier protein] (R01626, EC 2.3.1.39). Catalysed by [acyl-carrier-protein] S-malonyltransferase: BCR17_02610.
* Apo-[acyl-carrier protein] => Acyl-carrier protein. CoA + Apo-[acyl-carrier protein] <=> Adenosine 3',5'-bisphosphate + Acyl-carrier protein (R01625, EC 2.7.8.7). Catalysed by holo-[acyl-carrier protein] synthase: BCR17_02995.

Other genes on the map
* BCR17_01930: acyl carrier protein [K02078]
* BCR17_02620: acyl carrier protein [K02078]
